KDO(2)-lipid A biosynthesis in Caballeronia novacaledonica

Class: Glycolipid biosynthesis. Proteins placed by automatic annotation (unreviewed entries).

Other members. Genes: acpP (CBA19CS42_28420, A0A2U3IDS3)
